Propanoate degradation in Streptomyces griseorubiginosus

Class: Organic acid metabolism. Proteins placed by automatic annotation (unreviewed entries).

Member: aconitate hydratase (EC 4.2.1.3). Genes: acnA (AQJ54_17655, A0A117PG95)
  citrate = D-threo-isocitrate [RHEA:10336]
Member: 3-isopropylmalate dehydratase (EC 4.2.1.33). Genes: leuC (AQJ54_05805, A0A124H083)
  (2R,3S)-3-isopropylmalate = (2S)-2-isopropylmalate [RHEA:32287]
